Pathway: Ribosome - Nitrospira moscoviensis
KEGG pathway nmv03010
Organism: Nitrospira moscoviensis (Prokaryotes > Bacteria > Nitrospirota > Nitrospira)
Genes are placed on KEGG's reference pathway by orthology. The organism may not use every step.
Class: Genetic Information Processing > Translation

Genes
* NITMOv2_16srRNA1: 16S ribosomal RNA [K01977]
* NITMOv2_23srRNA1: 23S ribosomal RNA [K01980]
* NITMOv2_5srRNA1: 5S ribosomal RNA [K01985]
* NITMOv2_5srRNA2: 5S ribosomal RNA [K01985]
* rpsA (NITMOv2_0359): 30S ribosomal subunit protein S1 [K02945]
* rpsB (NITMOv2_1758): 30S ribosomal subunit protein S2 [K02967]
* rpsC (NITMOv2_1212): 30S ribosomal subunit protein S3 [K02982]
* rpsD (NITMOv2_1232): 30S ribosomal subunit protein S4 [K02986]
* rpsE (NITMOv2_1223): 30S ribosomal subunit protein S5 [K02988]
* rpsF (NITMOv2_0651): 30S ribosomal protein S6 [K02990]
* rpsG (NITMOv2_1202): 30S ribosomal subunit protein S7 [K02992]
* rpsH (NITMOv2_1220): 30S ribosomal subunit protein S8 [K02994]
* rpsI (NITMOv2_1761): 30S ribosomal subunit protein S9 [K02996]
* rpsJ (NITMOv2_1205): 30S ribosomal protein S10 [K02946]
* rpsK (NITMOv2_1231): 30S ribosomal protein S11 [K02948]
* rpsL (NITMOv2_1201): 30S ribosomal protein S12 [K02950]
* rpsM (NITMOv2_1230): 30S ribosomal subunit protein S13 [K02952]
* rpsZ (NITMOv2_1219): 30S ribosomal protein S14 type Z [K02954]
* rpsO (NITMOv2_4479): 30S ribosomal subunit protein S15 [K02956]
* rpsP (NITMOv2_3567): 30S ribosomal protein S16 [K02959]
* rpsQ (NITMOv2_1215): 30S ribosomal subunit protein S17 [K02961]
* rpsR (NITMOv2_0653): 30S ribosomal subunit protein S18 [K02963]
* rpsS (NITMOv2_1210): 30S ribosomal protein S19 [K02965]
* rpsT (NITMOv2_4579): 30S ribosomal protein S20 [K02968]
* rpsU (NITMOv2_4515): 30S ribosomal protein S21 [K02970]
* rplA (NITMOv2_1197): 50S ribosomal subunit protein L1 [K02863]
* rplB (NITMOv2_1209): 50S ribosomal subunit protein L2 [K02886]
* rplC (NITMOv2_1206): 50S ribosomal subunit protein L3 [K02906]
* rplD (NITMOv2_1207): 50S ribosomal protein L4 [K02926]
* rplE (NITMOv2_1218): 50S ribosomal subunit protein L5 [K02931]
* rplF (NITMOv2_1221): 50S ribosomal protein L6 [K02933]
* rplI (NITMOv2_0126): 50S ribosomal protein L9 [K02939]
* rplK (NITMOv2_1196): 50S ribosomal protein L11 [K02867]
* rplJL (NITMOv2_1198): Fused 50S ribosomal proteins L10 and L7/L12 (Modular protein) [K02935]
* rplM (NITMOv2_1762): 50S ribosomal subunit protein L13 [K02871]
* rplN (NITMOv2_1216): 50S ribosomal protein L14 [K02874]
* rplO (NITMOv2_1225): 50S ribosomal subunit protein L15 [K02876]
* rplP (NITMOv2_1213): 50S ribosomal subunit protein L16 [K02878]
* rplQ (NITMOv2_1234): 50S ribosomal subunit protein L17 [K02879]
* rplR (NITMOv2_1222): 50S ribosomal subunit protein L18 [K02881]
* rplS (NITMOv2_3564): 50S ribosomal subunit protein L19 [K02884]
* rplT (NITMOv2_0326): 50S ribosomal subunit protein L20 [K02887]
* rplU (NITMOv2_0977): 50S ribosomal subunit protein L21 [K02888]
* rplV (NITMOv2_1211): 50S ribosomal subunit protein L22 [K02890]
* rplW (NITMOv2_1208): 50S ribosomal subunit protein L23 [K02892]
* rplX (NITMOv2_1217): 50S ribosomal subunit protein L24 [K02895]
* rplY (NITMOv2_0642): 50S ribosomal protein L25 [K02897]
* rpmA (NITMOv2_0976): 50S ribosomal protein L27 [K02899]
* rpmB (NITMOv2_1824): 50S ribosomal protein L28 [K02902]
* rpmC (NITMOv2_1214): 50S ribosomal protein L29 [K02904]
* rpmD (NITMOv2_1224): 50S ribosomal protein L30 [K02907]
* rpmE (NITMOv2_0820): 50S ribosomal subunit protein L31 [K02909]
* rpmF (NITMOv2_0655): 50S ribosomal protein L32 [K02911]
* rpmG (NITMOv2_1192): 50S ribosomal protein L33 [K02913]
* rpmH (NITMOv2_0282): 50S ribosomal protein L34 [K02914]
* rpmI (NITMOv2_0327): 50S ribosomal subunit protein L35 [K02916]
